Arginine biosynthesis - Sulfurimonas paralvinellae
KEGG pathway spal00220
Organism: Sulfurimonas paralvinellae (Prokaryotes > Bacteria > Campylobacterota > Sulfurimonas)
Derived from the reference map by orthology, which does not show that the pathway is active here.
Class: Metabolism > Amino acid metabolism

Ornithine biosynthesis, glutamate => ornithine (module M00028, complete in this genome)
1) L-Glutamate => N-Acetyl-L-glutamate. Acetyl-CoA + L-Glutamate <=> CoA + N-Acetyl-L-glutamate (R00259, EC 2.3.1.1). Catalysed by amino-acid N-acetyltransferase: FM071_04960; glutamate N-acetyltransferase / amino-acid N-acetyltransferase: argJ (FM071_02135).
2) N-Acetyl-L-glutamate => N-Acetyl-L-glutamate 5-phosphate. ATP + N-Acetyl-L-glutamate <=> ADP + N-Acetyl-L-glutamate 5-phosphate (R02649, EC 2.7.2.8). Catalysed by acetylglutamate kinase: argB (FM071_03820).
3) N-Acetyl-L-glutamate 5-phosphate => N-Acetyl-L-glutamate 5-semialdehyde. N-Acetyl-L-glutamate 5-semialdehyde + Orthophosphate + NADP+ <=> N-Acetyl-L-glutamate 5-phosphate + NADPH + H+ (R03443, EC 1.2.1.38). Catalysed by N-acetyl-gamma-glutamyl-phosphate reductase: FM071_02405.
4) N-Acetyl-L-glutamate 5-semialdehyde => N-Acetylornithine. N-Acetylornithine + 2-Oxoglutarate <=> N-Acetyl-L-glutamate 5-semialdehyde + L-Glutamate (R02283, EC 2.6.1.11). Catalysed by acetylornithine/N-succinyldiaminopimelate aminotransferase: FM071_06495.
5) N-Acetylornithine <=> L-Ornithine. N-Acetylornithine + L-Glutamate <=> L-Ornithine + N-Acetyl-L-glutamate (R02282, EC 2.3.1.35). Catalysed by glutamate N-acetyltransferase / amino-acid N-acetyltransferase: argJ.

Arginine biosynthesis, ornithine => arginine (module M00844, complete in this genome)
1) Carbamoyl phosphate + L-Ornithine => L-Citrulline. Carbamoyl phosphate + L-Ornithine <=> Orthophosphate + L-Citrulline (R01398, EC 2.1.3.3). Catalysed by ornithine carbamoyltransferase: argF (FM071_01495).
2) L-Citrulline + L-Aspartate => N-(L-Arginino)succinate. ATP + L-Citrulline + L-Aspartate <=> AMP + Diphosphate + N-(L-Arginino)succinate (R01954, EC 6.3.4.5). Catalysed by argininosuccinate synthase: FM071_03695.
3) N-(L-Arginino)succinate => L-Arginine + Fumarate. N-(L-Arginino)succinate <=> Fumarate + L-Arginine (R01086, EC 4.3.2.1). Catalysed by argininosuccinate lyase: argH (FM071_03875).

Ornithine-ammonia cycle (module M00978, partly present)
1) Ammonia => L-Glutamine. ATP + L-Glutamate + Ammonia <=> ADP + Orthophosphate + L-Glutamine (R00253, EC 6.3.1.2). Catalysed by glutamine synthetase: glnA (FM071_08900).
2) L-Glutamine => Carbamoyl phosphate. 2 ATP + L-Glutamine + HCO3- + H2O <=> 2 ADP + Orthophosphate + L-Glutamate + Carbamoyl phosphate (R00575, EC 6.3.5.5). Catalysed by carbamoyl-phosphate synthase large subunit: carB (FM071_07040); carbamoyl-phosphate synthase small subunit: carA (FM071_09460).
3) Carbamoyl phosphate => L-Citrulline. Reaction R01398 (argF), as in step 1 of module M00844.
4) L-Citrulline => N-(L-Arginino)succinate. Reaction R01954 (FM071_03695), as in step 2 of module M00844.
5) N-(L-Arginino)succinate => L-Arginine. Reaction R01086 (argH), as in step 3 of module M00844.
6) L-Arginine => CO2 + Ammonia. Reaction R13308. No gene is listed for this step.

Further reactions
  L-Glutamate <=> Ammonia. L-Glutamate + NADP+ + H2O <=> 2-Oxoglutarate + Ammonia + NADPH + H+ (R00248, EC 1.4.1.4). Catalysed by glutamate dehydrogenase (NADP+): FM071_07195.
  L-Glutamine => Ammonia. L-Glutamine + H2O <=> L-Glutamate + Ammonia (R00256, EC 3.5.1.2, 6.3.5.5). Catalysed by carbamoyl-phosphate synthase large subunit: carB; carbamoyl-phosphate synthase small subunit: carA; phosphoribosylformylglycinamidine synthase subunit PurQ / glutaminase: purQ (FM071_07785).
  2-Oxoglutarate => L-Glutamate. L-Aspartate + 2-Oxoglutarate <=> Oxaloacetate + L-Glutamate (R00355, EC 2.6.1.1). Catalysed by aspartate aminotransferase: FM071_05285.

Modules complete in this genome
  Ornithine biosynthesis, glutamate => ornithine (M00028)
  Arginine biosynthesis, ornithine => arginine (M00844)
